Pyruvate fermentation to lactate in Takifugu rubripes

Class: Fermentation. Proteins placed by automatic annotation (unreviewed entries).

Sub-pathway: (S)-lactate from pyruvate
Step 1 of 1: L-lactate dehydrogenase (EC 1.1.1.27). Genes: ldhba (H2TQL3), ldha (H2TRF6), LOC101075676 (H2V1Z8)
  (S)-lactate + NAD(+) = pyruvate + NADH + H(+) [RHEA:23444]
